Pathway: Histidine metabolism - Ancylobacter sp. TS-1
KEGG pathway anc00340
Organism: Ancylobacter sp. TS-1 (Prokaryotes > Bacteria > Alphaproteobacteria > Ancylobacter)
Derived from the reference map by orthology, which does not show that the pathway is active here.
Class: Metabolism > Amino acid metabolism

Histidine biosynthesis, PRPP => histidine (module M00026, complete in this genome):
(1) 5-Phospho-alpha-D-ribose 1-diphosphate <=> 1-(5-Phospho-D-ribosyl)-ATP. 1-(5-Phospho-D-ribosyl)-ATP + Diphosphate <=> ATP + 5-Phospho-alpha-D-ribose 1-diphosphate (R01071, EC 2.4.2.17). Catalysed by ATP phosphoribosyltransferase: GBB76_14990; ATP phosphoribosyltransferase regulatory subunit: GBB76_14985.
(2) 1-(5-Phospho-D-ribosyl)-ATP => Phosphoribosyl-AMP. 1-(5-Phospho-D-ribosyl)-ATP + H2O <=> Phosphoribosyl-AMP + Diphosphate (R04035, EC 3.6.1.31). Catalysed by phosphoribosyl-ATP pyrophosphohydrolase: hisE (GBB76_10530), GBB76_12930.
(3) Phosphoribosyl-AMP => 5-(5-Phospho-D-ribosylaminoformimino)-1-(5-phosphoribosyl)-imidazole-4-carboxamide. Phosphoribosyl-AMP + H2O <=> 5-(5-Phospho-D-ribosylaminoformimino)-1-(5-phosphoribosyl)-imidazole-4-carboxamide (R04037, EC 3.5.4.19). Catalysed by phosphoribosyl-AMP cyclohydrolase: hisI (GBB76_05180).
(4) 5-(5-Phospho-D-ribosylaminoformimino)-1-(5-phosphoribosyl)-imidazole-4-carboxamide <=> N-(5'-Phospho-D-1'-ribulosylformimino)-5-amino-1-(5''-phospho-D-ribosyl)-4-imidazolecarboxamide (R04640, EC 5.3.1.16). Catalysed by phosphoribosylformimino-5-aminoimidazole carboxamide ribotide isomerase: GBB76_00735, hisA (GBB76_12920).
(5) N-(5'-Phospho-D-1'-ribulosylformimino)-5-amino-1-(5''-phospho-D-ribosyl)-4-imidazolecarboxamide => D-erythro-1-(Imidazol-4-yl)glycerol 3-phosphate. N-(5'-Phospho-D-1'-ribulosylformimino)-5-amino-1-(5''-phospho-D-ribosyl)-4-imidazolecarboxamide + L-Glutamine <=> D-erythro-1-(Imidazol-4-yl)glycerol 3-phosphate + 1-(5'-Phosphoribosyl)-5-amino-4-imidazolecarboxamide + L-Glutamate (R04558, EC 4.3.2.10). Catalysed by imidazole glycerol-phosphate synthase subunit HisF: hisF (GBB76_12925), hisF (GBB76_09975); imidazole glycerol-phosphate synthase subunit HisH: hisH (GBB76_12915), hisH (GBB76_09970).
(6) D-erythro-1-(Imidazol-4-yl)glycerol 3-phosphate => 3-(Imidazol-4-yl)-2-oxopropyl phosphate. D-erythro-1-(Imidazol-4-yl)glycerol 3-phosphate <=> 3-(Imidazol-4-yl)-2-oxopropyl phosphate + H2O (R03457, EC 4.2.1.19). Catalysed by imidazoleglycerol-phosphate dehydratase: hisB (GBB76_12905).
(7) 3-(Imidazol-4-yl)-2-oxopropyl phosphate <=> L-Histidinol phosphate. L-Histidinol phosphate + 2-Oxoglutarate <=> 3-(Imidazol-4-yl)-2-oxopropyl phosphate + L-Glutamate (R03243, EC 2.6.1.9). Catalysed by histidinol-phosphate aminotransferase: GBB76_11445.
(8) L-Histidinol phosphate => L-Histidinol. L-Histidinol phosphate + H2O <=> L-Histidinol + Orthophosphate (R03013, EC 3.1.3.15). Catalysed by histidinol-phosphatase: hisN (GBB76_08130).
(9) L-Histidinol => L-Histidinal. L-Histidinol + NAD+ <=> L-Histidinal + NADH + H+ (R03012, EC 1.1.1.23). Catalysed by histidinol dehydrogenase: hisD (GBB76_15510).
(10) L-Histidinal => L-Histidine. L-Histidinal + H2O + NAD+ <=> L-Histidine + NADH + H+ (R01163, EC 1.1.1.23). Catalysed by histidinol dehydrogenase: hisD.

Further reactions:
  Imidazole-4-acetaldehyde => Imidazole-4-acetate. Imidazole-4-acetaldehyde + NAD+ + H2O <=> Imidazole-4-acetate + NADH + H+ (R04065, EC 1.2.1.3). Catalysed by aldehyde dehydrogenase (NAD+): GBB76_12580, GBB76_10230.
  N-Methylhistamine => Methylimidazole acetaldehyde. N-Methylhistamine + H2O + Oxygen <=> Methylimidazole acetaldehyde + Ammonia + Hydrogen peroxide (R04674, EC 1.4.3.4). Catalysed by monoamine oxidase: GBB76_09375.

Modules complete in this genome:
  Histidine biosynthesis, PRPP => histidine (M00026)
